L-tryptophan biosynthesis in Hansschlegelia beijingensis

Class: Amino-acid biosynthesis. Proteins placed by automatic annotation (unreviewed entries).

Sub-pathway: L-tryptophan from chorismate
Step 1 of 5: anthranilate synthase (EC 4.1.3.27). Genes: trpE (GGR24_000948, A0A7W6D0V9)
  chorismate + L-glutamine = anthranilate + pyruvate + L-glutamate + H(+) [RHEA:21732]
Step 2 of 5: anthranilate phosphoribosyltransferase (EC 2.4.2.18). Genes: trpD (GGR24_003019, A0A7W6D704)
  N-(5-phospho-beta-D-ribosyl)anthranilate + diphosphate = 5-phospho-alpha-D-ribose 1-diphosphate + anthranilate [RHEA:11768]
Step 3 of 5: phosphoribosylanthranilate isomerase (EC 5.3.1.24). Genes: trpF (GGR24_000037, A0A7W6GF78)
  N-(5-phospho-beta-D-ribosyl)anthranilate = 1-(2-carboxyphenylamino)-1-deoxy-D-ribulose 5-phosphate [RHEA:21540]
Step 4 of 5: indole-3-glycerol-phosphate synthase (EC 4.1.1.48). Genes: trpC (GGR24_003020, A0A7W6D8P7)
  1-(2-carboxyphenylamino)-1-deoxy-D-ribulose 5-phosphate + H(+) = (1S,2R)-1-C-(indol-3-yl)glycerol 3-phosphate + CO2 + H2O [RHEA:23476]
Step 5 of 5: tryptophan synthase (EC 4.2.1.20). Genes: trpA (GGR24_000039, A0A7W6CUM8), trpB (GGR24_000038, A0A7W6GDR0)
  (1S,2R)-1-C-(indol-3-yl)glycerol 3-phosphate + L-serine = D-glyceraldehyde 3-phosphate + L-tryptophan + H2O [RHEA:10532]
